# Protein modification > glycosylation > N-linked glycosylation > oligosaccharyl transferase (OST) complex > component HAP6

Organism: Oryza sativa ssp. japonica
Source: MapMan bin assignment (PLAZA 5.0)

Genes assigned to this bin (1):
- LOC4324876 (dolichyl-diphosphooligosaccharide--protein glycosyltransferase subunit 2-like)

Identifier: 18.1.1.5.6
Parent bin: Protein modification > glycosylation > N-linked glycosylation > oligosaccharyl transferase (OST) complex
